Organism: Segatella copri. Proteins placed by automatic annotation (unreviewed entries).

Other members. Genes: lspA (F7D20_10265, A0A6A7WCY3)

Pathway: lipoprotein biosynthesis (signal peptide cleavage) (protein modification) in Segatella copri.
